Organism: Scopus umbretta. Proteins placed by automatic annotation (unreviewed entries).

Member: palmitoyl-CoA hydrolase (EC 3.1.2.2). Genes: Acot11 (SCOUMB_R00841, A0A7L4HHP9)
  hexadecanoyl-CoA + H2O = hexadecanoate + CoA + H(+) [RHEA:16645]
  tetradecanoyl-CoA + H2O = tetradecanoate + CoA + H(+) [RHEA:40119]
  dodecanoyl-CoA + H2O = dodecanoate + CoA + H(+) [RHEA:30135]
  butanoyl-CoA + H2O = butanoate + CoA + H(+) [RHEA:40111]
Other members. Genes: Tmem189 (SCOUMB_R12101, A0A7L4HUR7)

Pathway: fatty acid metabolism (lipid metabolism) in Scopus umbretta.
